Organism: Brassica rapa
Source: MapMan bin assignment (PLAZA 5.0)

Genes assigned to this bin (2):
- BraA03t10258Z
- BraA10t44115Z

MapMan bin: Protein homeostasis > ubiquitin-proteasome system > ubiquitin-fold protein conjugation > RUB/NEDD8 conjugation (neddylation) > RUB activating E1 heterodimer > large component ECR1
Identifier: 19.2.2.3.2.1
Parent bin: Protein homeostasis > ubiquitin-proteasome system > ubiquitin-fold protein conjugation > RUB/NEDD8 conjugation (neddylation) > RUB activating E1 heterodimer
